One subsystem of Minicystis-rosea (paromita98/RECONSTRUCTION-OF-GENOME-SCALE-METABOLIC-MODEL), a genome-scale metabolic model of Minicystis rosea: 12 reactions and 3 genes.

reaction | equation | compartment | EC | gene rule | PMID
ATP:D-fructose 6-phosphotransferase | ATP + D-Fructose => H+ + ADP + D-fructose-6-phosphate | cytosol | 2.7.1.4 | - | -
D-glucose-6-phosphate aldose-ketose-isomerase | D-glucose-6-phosphate <=> D-fructose-6-phosphate | cytosol | 5.3.1.9 | NZ_CP016211_1_420588_422153 | -
beta-D-Glucose 6-phosphate ketol-isomerase | beta-D-Glucose 6-phosphate <=> D-fructose-6-phosphate | cytosol | 5.3.1.9 | NZ_CP016211_1_420588_422153 | -
alpha-D-Glucose 1-phosphate 1,6-phosphomutase | Glucose-1-phosphate <=> D-glucose-6-phosphate | cytosol | 5.4.2.2, 2.7.5.1 | NZ_CP016211_1_10477522_10476173 or NZ_CP016211_1_7344717_7343209 | -
alpha-D-Glucose 6-phosphate ketol-isomerase | D-glucose-6-phosphate <=> beta-D-Glucose 6-phosphate | cytosol | 5.3.1.9 | NZ_CP016211_1_420588_422153 | -
alpha-D-glucose 1,6-phosphomutase | Glucose-1-phosphate <=> beta-D-Glucose 6-phosphate | cytosol | 5.4.2.2, 2.7.5.1 | NZ_CP016211_1_10477522_10476173 or NZ_CP016211_1_7344717_7343209 | -
D-Ribose 1,5-phosphomutase | Ribose 1-phosphate <=> ribose-5-phosphate | cytosol | 5.4.2.2, 2.7.5.1 | NZ_CP016211_1_10477522_10476173 or NZ_CP016211_1_7344717_7343209 | -
alpha-D-Hexose 1-phosphate 1,6-phosphomutase | alpha-D-Hexose 1-phosphate <=> alpha-D-Hexose 6-phosphate | cytosol | 5.4.2.2, 2.7.5.1 | NZ_CP016211_1_10477522_10476173 or NZ_CP016211_1_7344717_7343209 | -
ATP:D-fructose 6-phosphotransferase | ATP + D-Fructose => H+ + ADP + 6-O-phosphonato-beta-D-fructofuranose | cytosol | 2.7.1.4 | - | -
alpha-D-Glucose 6-phosphate ketol-isomerase | 6-O-phosphonato-alpha-D-glucopyranose <=> 6-O-phosphonato-beta-D-fructofuranose | cytosol | 5.3.1.9 | NZ_CP016211_1_420588_422153 | -
D-Ribose 1,5-phosphomutase | Ribose 1-phosphate <=> alpha-D-Ribose 5-phosphate | cytosol | 5.4.2.2, 2.7.5.1 | NZ_CP016211_1_10477522_10476173 or NZ_CP016211_1_7344717_7343209 | -
ATP:D-fructose 6-phosphotransferase | ATP + FRUCTOSE => H+ + ADP + 6-O-phosphonato-beta-D-fructofuranose | cytosol | 2.7.1.4 | - | -

Subsystem: sucrose degradation II (sucrose synthase)